Acarbose and validamycin biosynthesis - Porphyromonas sp. oral taxon 275
KEGG pathway porp00525
Organism: Porphyromonas sp. oral taxon 275 (Prokaryotes > Bacteria > Bacteroidota > Porphyromonas)
Genes are placed on KEGG's reference pathway by orthology. The organism may not use every step.
Class: Metabolism > Biosynthesis of other secondary metabolites

Reactions:
  D-Glucose 1-phosphate => dTDP-glucose. dTTP + D-Glucose 1-phosphate <=> Diphosphate + dTDP-glucose (R02328, EC 2.7.7.24). Catalysed by glucose-1-phosphate thymidylyltransferase: rfbA (J4862_02025).
  dTDP-glucose => dTDP-4-oxo-6-deoxy-D-glucose. dTDP-glucose <=> dTDP-4-oxo-6-deoxy-D-glucose + H2O (R06513, EC 4.2.1.46). Catalysed by dTDP-glucose 4,6-dehydratase: rfbB (J4862_02040).
